Traes_4AS_0D75149B5 targets (part 2 of 11)
Triticum aestivum, PlantRegMap

Genes with the motif in their promoter, continued:
Traes_5BL_299B9E6A7, Traes_6DS_EF69BC747, Traes_7AS_FA60CBD21, TRAES3BF050600020CFD_g, Traes_2AL_F5BD61A44, EPlTAEG00000001785, Traes_7DS_DC3028E0C, TRAES3BF152900020CFD_g, Traes_4AS_6C236D93D, Traes_5BS_9AD74E09C, Traes_7DL_274501051, Traes_3B_766420991, Traes_2DL_429FA65B4, Traes_6AS_87BF09639, TRAES3BF010600190CFD_g, Traes_5DL_6EAA084AD, Traes_3AL_A4DBE19F1, TRAES3BF072400050CFD_g, Traes_4AL_D82814849, Traes_4BS_1978E4612, EPlTAEG00000008007, TRAES3BF066000050CFD_g, Traes_7BL_6BDA2FFAF, Traes_6DS_92693EC0A, Traes_1BS_65D4E6E35,
Traes_5BL_7233C3054, Traes_5DS_97BE97AB3, TRAES3BF093600060CFD_g, Traes_3AL_89057E6A7, Traes_6AS_BEA1C88BF, Traes_1DS_C6BE97C0E, Traes_1AL_5CBC378D9, TRAES3BF265300010CFD_g, Traes_1BS_C71876BCB, Traes_5BL_003ADB279, Traes_7DL_37691A994, Traes_4BL_5DC1FA83D, Traes_5BS_9DF49D4F4, TRAES3BF044100070CFD_TG, Traes_6DS_6DB656A6F, Traes_4AL_781E2ED27, Traes_4AL_1746858CF, Traes_2AS_726795BC4, Traes_1DS_4059A1EB5, Traes_6AL_505829E1C, Traes_4AS_74EE1FD0E, Traes_2AS_F7EAB086C, Traes_6DL_A19C3ABDA, Traes_7DS_3EE1E7974, EPlTAEG00000005356,
Traes_6AL_D9048CBB3, Traes_1BL_B34FCB150, Traes_6BL_DF9519C97, Traes_1BL_7CECE1B21, Traes_2AS_146D16572, Traes_4DL_EA0E3A118, Traes_2DL_8F24AEC6D, Traes_7AL_EC780485C, Traes_4AL_CB8D23679, Traes_5BL_CAA25FDD4, TRAES3BF098500050CFD_g, Traes_2BL_F032351C0, Traes_6AS_5BDA94A31, Traes_5DL_CF14C84B5, Traes_4AL_5B57E68B4, TRAES3BF171600010CFD_g, Traes_4AL_2ED962D2C, Traes_2DL_479E5956B, Traes_1BL_AD11A927F, Traes_2BL_3221ACD9F, TRAES3BF275000010CFD_g, Traes_7BL_EDD1A215E, Traes_7DL_2499C3977, Traes_4AS_CB1F29F48, Traes_6DS_9E13FEA61,
Traes_4AS_063A9B72A, Traes_2BS_73911552F, Traes_2BL_EB51A1B4A, Traes_5AL_492DE2D28, Traes_2BL_428FAB7F7, Traes_1DS_23F30242D, Traes_5BL_14284AF4E, Traes_2AL_3F1A87585, Traes_2BL_8841970C1, Traes_6DS_8C9544AC8, TRAES3BF227800010CFD_g, TRAES3BF072300170CFD_g, Traes_4BL_495175C9D, Traes_1BS_F226DF9B4, Traes_5BL_CE86730FB, EPlTAEG00000004997, Traes_2AL_BBDB14320, Traes_2BS_22C910CDC, Traes_1AL_58D4D9F00, Traes_5BL_F63566208, Traes_1AL_DEB3A0A18, Traes_6DL_DF6A51F6A, Traes_4BS_4AB1E803F, Traes_2BL_D6CBCE888, TRAES3BF031900050CFD_g,
Traes_5BL_FFAC25A88, TRAES3BF016900110CFD_g, Traes_7DL_180994221, Traes_4AL_D173BC8C9, Traes_4DS_D809C22F0, Traes_1BL_33D479058, Traes_2BS_DFE31095E, Traes_6AS_3F0B62BD2, TRAES3BF048900210CFD_g, TRAES3BF117200070CFD_g, Traes_4DS_409CDCAEB, Traes_4DL_D5F73F691, Traes_1BL_52343A948, Traes_2BS_9C5982D89, Traes_3DS_3520D86D7, Traes_5BL_A6B94E89A2, Traes_4AL_14A81F225, Traes_5DS_13C2391DC, Traes_4AL_8952EE772, Traes_2AL_B990B48BC, TRAES3BF030500070CFD_g, Traes_4AS_45B3A61CD, Traes_4BS_70EF0373B, Traes_2DS_78A6DB299, Traes_3DL_5E12422AD,
TRAES3BF279900040CFD_g, Traes_4DL_9AA965B92, Traes_2DL_4ECC7B8B2, Traes_2BL_7CFF9C97A, Traes_4BS_61A38B6BA, TRAES3BF020200070CFD_g, TRAES3BF144700010CFD_g, TRAES3BF128700040CFD_g, Traes_2AL_5C9497802, TRAES3BF007500050CFD_g, Traes_2BS_6D379DF0C, Traes_6DS_7F5EAFD9A, Traes_3B_C689C92F9, Traes_7DL_8C06C3DAF, Traes_4AL_EE0AD342B, Traes_5BL_0E631C9F8, Traes_6AS_32F340D1C, Traes_4BL_C2CC32FC6, Traes_6DL_53A9BA9CD, Traes_4AL_243D27E68, Traes_3AL_D4ABF3515, EPlTAEG00000004240, TRAES3BF008500140CFD_g, Traes_5BL_CDC2BDD47, Traes_5AL_D4A8D97C0,
Traes_1BL_690A38104, TRAES3BF090700040CFD_g, Traes_3AL_46CCF61AA, Traes_6DS_0DEA40605, Traes_1AL_0D9C3AC58, TRAES3BF067800030CFD_g, Traes_1AS_180C8DF63, Traes_4AL_BF0D3FF35, Traes_2BL_59741DAB3, Traes_7DL_F08C3716A, Traes_1BL_2952B6B96, Traes_6DL_BA85EE462, Traes_6AS_6589C7385, Traes_4DL_9EE638204, Traes_6DL_65F7E09D2, Traes_2AS_2E21BFFFB, Traes_4BL_B3A1B8342, Traes_2BS_28EB7EB86, Traes_1BL_4B77DB315, Traes_5BL_763F3FEA8, Traes_1AL_F38AD64AE, TRAES3BF072300220CFD_g, Traes_7DL_42297E204, TRAES3BF124800010CFD_g, Traes_6DL_12B18A2F0,
TRAES3BF082500050CFD_g, Traes_3AS_F72693457, Traes_2BL_3EB1B6A74, Traes_5BL_7FCBE0786, Traes_5BL_04768821D, Traes_2BL_ABF17CFE0, EPlTAEG00000008987, Traes_2DS_30775DCAD, Traes_6BL_35D878037, TRAES3BF035700080CFD_g, Traes_2DS_FB1D2D1A7, Traes_2BS_5B8D5C3B31, Traes_5BL_630B8A0B9, TRAES3BF011700130CFD_g, Traes_5BL_38D5C4BE1, TRAES3BF062500070CFD_g, Traes_4BS_B7B7EFF37, TRAES3BF072300150CFD_g, Traes_4AL_59C22AEFB, Traes_1AL_E05417AFD, Traes_2DL_2EE1DA37D, Traes_5BL_B25C017A2, Traes_7BS_C2E14D073, Traes_1BL_45B76C7F2, Traes_6AS_2C2D20C5D,
Traes_6AS_B728FCCE3, Traes_1AL_4DD378632, Traes_2AL_B09BF6D90, Traes_3AL_627510E36, Traes_1AL_6DCF85138, Traes_6BL_14F6009C3, Traes_4BS_9D357D2E0, Traes_2AS_0F1982A81, Traes_6DS_E609E56F7, EPlTAEG00000002774, Traes_1AL_4F32E27EA, Traes_6AS_F4BE66D16, Traes_5DL_47448F729, TRAES3BF030400010CFD_g, Traes_4DL_2C8040E15, Traes_6DL_CFB079182, Traes_5BL_D3C383CF5, Traes_3AS_42421B9A3, Traes_7DL_67A7A5859, Traes_2AL_10DA5FD50, Traes_4DS_836F69C67, Traes_7DL_702672926, Traes_2DL_CD2908045, TRAES3BF071700010CFD_g, Traes_4DL_F439EDA6D,
Traes_2DL_1983B702F, Traes_6DL_3AAAA4C04, Traes_7DS_6A4519319, Traes_1DL_581C5EBEA, TRAES3BF013700040CFD_g, Traes_1AS_901DE7BD0, TRAES3BF002600140CFD_g, Traes_5BS_41909E9B6, Traes_4AS_0D3D9D589, Traes_4DS_63F7CF3CE, Traes_5BL_15F1B8D1F, Traes_5DL_8FA3CC2F3, EPlTAEG00000007075, Traes_1BL_B4E3F3A72, Traes_5BL_3A928BA70, Traes_7BL_3E675D009, TRAES3BF002700030CFD_g, Traes_6DS_BF460054E, Traes_2DS_8E19439CF, Traes_6AS_97F4D73A5, Traes_5BS_B8C03A27E, Traes_3B_1943DBE89, TRAES3BF064800140CFD_g, Traes_5BL_528868B3A, Traes_5DL_6F6CAB092,
Traes_1DS_BBF64CE87, TRAES3BF012800030CFD_g, EPlTAEG00000008527, Traes_4DS_1B340B113, Traes_1AL_3B838C090, Traes_1AL_4F69555EE, TRAES3BF089200040CFD_g, Traes_5BL_3B6316F36, Traes_7AL_16CAC66ED, Traes_2BL_809338986, Traes_7AL_135129885, TRAES3BF017100010CFD_g, Traes_4AL_F6BAD1FED, Traes_2BL_07A7E8861, Traes_5DL_25040C23A, Traes_1DL_9D130D406, Traes_1DL_1297AA156, Traes_2BS_673C41B38, Traes_2DL_11D80D68C, Traes_6DL_7960654CF, Traes_5BS_3A20A1D8B, Traes_2BS_659F9ABB9, TRAES3BF094000040CFD_g, Traes_1AS_A053EC112, Traes_1BL_05235EFC0,
Traes_5BS_012B7F86A, TRAES3BF110300050CFD_g, TRAES3BF079000020CFD_g, Traes_7AL_D4F3CA9A0, Traes_6AL_C850ED1BC, TRAES3BF043700170CFD_g, Traes_3AL_700D19491, TRAES3BF044400090CFD_g, Traes_1AL_881882915, Traes_2BS_53D9472F2, Traes_6AS_8B3740C56, Traes_6BL_507268FE5, TRAES3BF177200020CFD_g, Traes_5DL_D418E8B7D, Traes_5AS_6D93E0979, TRAES3BF009500010CFD_g, TRAES3BF044200240CFD_g, Traes_2BS_6DBBD382F, Traes_4BS_E178DC73C, Traes_6AL_B013D8936, Traes_1AL_9635FFF35, Traes_2DL_5168F5470, Traes_6DL_074DBBE24, Traes_4BL_D98E5FD58, Traes_4DL_49D7C179B,
Traes_4DL_599F12E56, Traes_4DL_432679512, Traes_7DS_493D7B920, Traes_6AS_402CF2B3F, Traes_5BL_4AC6A86C7, TRAES3BF053500010CFD_g, Traes_2AL_0EFC246E71, Traes_4DL_DBA01668C, Traes_7BS_6518A6DCA, Traes_1AL_F3CFD43EB, Traes_1AL_94A7549DA, Traes_1BS_FEE01077D, Traes_6DS_425AC7525, Traes_6AL_33F25980E, Traes_2BL_8E669EFE8, Traes_4BS_BE77F8640, Traes_5BL_B26F674CF, Traes_6DL_9005A6EE5, Traes_1AL_2BDE8939B, EPlTAEG00000009363, Traes_1AL_4E7084A54, EPlTAEG00000004239, Traes_2AS_DC1F087DE, Traes_6AL_2A24034C2, Traes_7AL_46EA905C1,
Traes_2BS_E724F5F0C, Traes_2AL_676E7830D, TRAES3BF093700070CFD_g, Traes_5DL_DB8A076AB, Traes_4AL_DDA45F0401, Traes_4DL_BAE07F1A8, Traes_4BL_A0A7F2AEC, EPlTAEG00000005715, Traes_2AL_9DC58DF84, Traes_1BS_E68807072, Traes_7DL_26A2F4353, TRAES3BF075100040CFD_g, Traes_1DS_3A4967C07, Traes_4AS_3698CBB71, Traes_1DL_6FC70C7BF, Traes_5BS_AD7853E99, Traes_2BS_8D4C0F27A, Traes_6DL_8E875620A, TRAES3BF093500030CFD_g, TRAES3BF168100020CFD_g, Traes_1BL_921B59F2E, TRAES3BF077700040CFD_g, Traes_2DL_E5836C740, Traes_2DL_3194C3E3B, TRAES3BF007500010CFD_g,
Traes_5BL_4B55FFD72, Traes_4AL_D168FBA58, Traes_4AL_2B70B04B6, Traes_1BS_304571EEC, Traes_1AS_462C8AC79, Traes_1BS_A2CB3D19C, Traes_7DL_7C5EAB9C9, Traes_4AL_F900D312C, Traes_7AL_9E9F1E0E7, Traes_1DL_442AEDD57, Traes_5BL_031716E54, Traes_5DL_937130E7B, Traes_1AS_1E78AF081, Traes_5DS_DAF26AAD9, Traes_7DS_CCFC4F086, Traes_5DL_7698BE19A, Traes_2BS_9551C376E, Traes_7BS_E5BB06A40, TRAES3BF057900120CFD_g, Traes_3B_C401DD79B, TRAES3BF058400040CFD_g, Traes_6AS_EC7AABE49, Traes_1BS_D3D1FE812, Traes_4BS_06DC8C269, Traes_1BL_8F261F085,
Traes_2DL_41FF07F25, Traes_5BL_88C427BC4, Traes_4BL_B6F405E47, Traes_5BS_81D0B22AE, Traes_1BS_2EE629420, Traes_5BS_9FE1E88B8, Traes_2AL_0EFC246E7, TRAES3BF058900030CFD_g, Traes_4AL_C1663E48F, Traes_6DL_F48A5E31E, Traes_2BL_BCC9F556B, Traes_2BL_BFA75D761, TRAES3BF092000140CFD_g, Traes_2AL_450404EA6, Traes_2BL_868458B83, Traes_2BL_393505A69, Traes_5DL_03E3F9C28, Traes_2DS_62C233677, Traes_5DL_DD9A5FDA9, Traes_1BL_4464BF8AE, Traes_2BS_9A7AA30FC, Traes_1AS_36865F81C, Traes_7AS_34E62B4D9, TRAES3BF001600030CFD_g, Traes_5BL_47E0179A2,
Traes_2DL_3954253AF, Traes_4AL_6A3037137, Traes_4DS_F2C36025E, TRAES3BF026200020CFD_g, Traes_4DS_8290A2CC9, TRAES3BF098800010CFD_g, Traes_2AL_0EB34993E, Traes_5DL_27BC2D8FE, TRAES3BF074200070CFD_g, Traes_1AL_ABEA95ABE, Traes_5BL_1A2009562, TRAES3BF094400120CFD_g, Traes_2AL_E27871425, Traes_6AL_07B8B18C9, Traes_6AL_FD6EC5EA9, TRAES3BF035900040CFD_g, TRAES3BF137900050CFD_g, Traes_4BS_246DF1F56, TRAES3BF093600180CFD_g, Traes_7BL_CD1A2E129, Traes_5DL_8547B9A26, Traes_6BS_59997C24A, Traes_6BL_AAC3F04F4, TRAES3BF103100020CFD_g, Traes_4BL_0A8199503,
Traes_6AS_DFB1A5965, Traes_2DL_B8EA5B0C6, TRAES3BF000600010CFD_NCG, Traes_2AL_5C33E37B2, Traes_3AS_B3729DDF2, TRAES3BF140800010CFD_g, Traes_6AS_AFF47E71C, TRAES3BF115400040CFD_g, Traes_5BL_B1D508ABC, Traes_6BS_0A0D4935D, Traes_2BL_94804DAEE, Traes_5BL_3E32DAC98, Traes_3B_AFA81CB35, TRAES3BF171500090CFD_g, Traes_7DS_52F1E4F62, Traes_2DS_B82D8645A, TRAES3BF094200020CFD_g, Traes_7DL_67FC5F6F51, Traes_5AL_21B15DC54, Traes_7AS_FBD1B7831, Traes_7DS_3393E37FF, Traes_4BS_568C0A9C9, TRAES3BF103100010CFD_g, Traes_2BL_B5658E285, Traes_1DL_24F5D5926,
Traes_7AL_A62B0137C, Traes_3AL_A88BB0317, Traes_4DS_5C387430C, Traes_5DL_0FE07B4F4, Traes_5BS_D9FA09F0C, Traes_6DL_9B9465CF5, TRAES3BF114300070CFD_g, Traes_6DL_156191BA0, TRAES3BF151600030CFD_g, Traes_4AL_710B39988, Traes_1AL_37CBE96BC, Traes_6DL_09D4F1804, Traes_6BL_2B9222522, Traes_4DL_122193BA9, Traes_2BL_AF11EA149, Traes_7DS_E98DB84F1, Traes_4BS_96BD83721, Traes_2DL_37D967CFC, Traes_4DL_1CD52C64C, Traes_4BS_86B854BD3, Traes_4AL_F4DF89084, Traes_6AL_1C2856D4F, Traes_5BS_5F0F22D1F, EPlTAEG00000005900, Traes_1BL_31921DC59,
Traes_5AL_189C97273, Traes_5BL_014EC616D, Traes_4DL_7C06D6CD6, Traes_7DS_30BC9884E, Traes_4DL_A84FCBEF8, Traes_2AL_E917722EE, Traes_5DL_9C6AEC855, EPlTAEG00000009456, TRAES3BF276100080CFD_g, Traes_4DL_A0DBF5059, Traes_2BS_3A775F5F1, Traes_5BL_F1193D84D, Traes_5DL_35E6E680B, Traes_5DL_648804D1D, Traes_2DS_D9597124C, Traes_2DL_B6FF3EF10, Traes_1BL_47F6225B3, Traes_5BL_9431CAEE4, Traes_1AL_DA3F4C1BC, Traes_6AL_ECEBD0B92, Traes_5BL_7D8CED1FF, Traes_7BL_6EE2BAB37, Traes_2BL_3795D5101, Traes_4AS_0188B6C3C, Traes_1AL_C75CC4AD0,
Traes_2BL_26727A61C, Traes_4DS_3A9B44A33, Traes_3DL_2934DAF4C, TRAES3BF091800050CFD_g, Traes_4BS_1CDD34919, Traes_2DS_2BD6C3893, Traes_5DL_5797A124C, Traes_1AS_0BA9E9422, Traes_7DS_2248D4A5B, Traes_1AS_6896175FE, Traes_7DS_0B74D3494, Traes_5BL_44E3609A7, Traes_4BS_6184326E2, Traes_2BL_53289549A, Traes_5BS_F30056AB3, Traes_6DL_DB4DDFB82, Traes_5AS_4BCA19EEB, Traes_1BL_ECBAFB9A7, Traes_7AL_B7810831E, Traes_3DL_C64C3D420, Traes_4DL_A266BC7CA, Traes_2BL_23A3ADF1F, Traes_4AS_7C72912D0, Traes_2DS_97BC02733, EPlTAEG00000002202,
EPlTAEG00000001306, Traes_2DL_7D96B3CBF, Traes_5BL_0999942FA, Traes_2DL_E65978A75, Traes_5DL_C201E3A0E1, Traes_6AS_E89EE5F07, Traes_1DS_B8077A438, Traes_4DS_BA92132AD, Traes_7BL_88AC5B8F8, TRAES3BF016200050CFD_g, Traes_2BS_AF8E6B27A, Traes_4AS_0AFA864E8, Traes_7BL_008C00447, Traes_6AS_490BEC276, EPlTAEG00000008338, Traes_7AS_BD7AA23B3, EPlTAEG00000008502, Traes_3DL_974A6BEC3, Traes_1BL_C3056B1D0, Traes_4AL_51F69C27C, Traes_5BL_6A07C453D, Traes_3B_AC095E586, Traes_6AS_328702561, TRAES3BF083000270CFD_g, TRAES3BF104500010CFD_g,
Traes_5DL_F9CAE8155, Traes_7DL_CDAF10F3C, Traes_2BL_4D0FD7751, TRAES3BF146000020CFD_g, Traes_2DS_C53EC62E8, Traes_2AS_B1B372658, Traes_5DS_D863512AE, Traes_5DL_A95A73FFE, Traes_2DL_9DCB2856A, Traes_2AL_63DF92901, TRAES3BF075800130CFD_g, Traes_2AL_E5172BD9D, Traes_6AS_6DE9185A5, Traes_7AS_ECE4D94701, Traes_5DL_9130AB94E, EPlTAEG00000006623, Traes_7DS_E16B86D86, Traes_5BL_F93B12F26, TRAES3BF058100120CFD_g, Traes_2BL_C1E0FD3CD, Traes_4DL_85939BE5A, Traes_4AS_6C1B9424E, Traes_4AS_7FAF13F3B, Traes_3B_4C84A5D5C, Traes_6DL_A7CFB4617,
Traes_5DS_81FE061891, Traes_3AL_EEEA5630E, Traes_4BL_7E7AA4C63, TRAES3BF139100030CFD_g, Traes_5DL_08E478398, Traes_2DS_4F8518475, Traes_1BS_69A676C4C, Traes_2DS_7E6DBE401, Traes_3B_62FE1820C, Traes_7DL_EA4E031BE, TRAES3BF072400100CFD_g, Traes_7DL_633231428, Traes_5BL_F28DF2986, Traes_2AL_957BFFA5F, Traes_7DL_31110102C, TRAES3BF044200110CFD_g, TRAES3BF117700040CFD_g, Traes_1AS_ECBA655E1, Traes_7DS_CABE66833, Traes_1BL_DE5F194E1, Traes_5DS_CA7EFFF42, Traes_4AL_A968ABA88, Traes_4BS_73877C61B, Traes_6DL_7E9F8A3B5, Traes_5BS_2D6C53E86,
TRAES3BF066100010CFD_g, Traes_3DL_EEDF7A283, TRAES3BF009800030CFD_g, Traes_2BL_AC94170AA, Traes_7DS_2565207CB, Traes_4DL_5511F17C1, Traes_4AL_482E04413, Traes_2AS_E77AB4BD1, Traes_6AS_D49E14BD2, Traes_7DL_1957A97EC, Traes_4BL_AF295C71B, Traes_1AL_3CB7070FF, Traes_2DL_C29002F6A, TRAES3BF072500050CFD_g, Traes_6AS_DAF6516B9, EPlTAEG00000004559, Traes_2DL_5272D16C6, Traes_1BS_A4FD92A76, Traes_6AS_620285F3F, Traes_1AL_F12A4B1F5, TRAES3BF082800080CFD_g, Traes_4DL_7564D43A91, Traes_5DL_E0E9376BF, TRAES3BF087700010CFD_g, Traes_2BL_87B0709D1,
Traes_5DL_F24D69A49, Traes_7AS_3985EF8D4, Traes_4BS_15660A515, Traes_5AL_315935965, Traes_4BS_AF7A18C90, Traes_3DS_62F77951B, Traes_5AS_92EC9E805, Traes_5BL_F790EA5C3, TRAES3BF052400010CFD_g, Traes_1BL_B34F44FC1, Traes_5DS_61EE28B2A, Traes_4DL_6B4AABE69, Traes_5BL_D88C595191, Traes_6DS_D88092670, Traes_2AL_18913037F, Traes_2AL_9976431D6, Traes_2BS_A73D170DA, Traes_4AS_636DF8B4C, Traes_7BL_F27C98454, Traes_5BL_FDF866849, TRAES3BF079700070CFD_g, Traes_4AS_3B6AE8442, Traes_6AL_DAE7F7228, Traes_6BL_7D78C7CEC, Traes_5DL_4D0D7BCD0,
Traes_5BL_12BD22902, Traes_5BL_8CB7AC704, Traes_2BL_FC0F8A3DC, Traes_5AL_710DE09C7, Traes_5BL_DC6216475, EPlTAEG00000003517, Traes_7DL_1A45BDE27, TRAES3BF019000060CFD_g, Traes_2AL_83F958FF1, Traes_2DL_B18351047, Traes_3AL_C3F4BF5B9, Traes_5DL_97C31269B, Traes_2AS_B61546D49, Traes_6DL_31426544C, Traes_7BS_C283DBFAA, EPlTAEG00000005560, Traes_1DS_2BB06F54C, Traes_1AL_9C8C4752A, Traes_5DL_EFA1D5718, Traes_3DL_6032DB40E, Traes_5BL_18D3F8F38, Traes_4BS_B9D1E9C99, Traes_2BS_7F2C6E45A, Traes_1AL_CF3021408, Traes_5BL_D4E7387C9,
Traes_7DS_A81D029A5, EPlTAEG00000007152, Traes_4AS_288A1FAE8, Traes_7AL_29CA73682, Traes_4BL_44CCF5998, Traes_6BL_17943A242, TRAES3BF128500140CFD_g, Traes_4AL_017DF1937, Traes_1DS_41CEFC4AA, Traes_4BL_673C68118, Traes_6DS_C6B1E3EE7, Traes_5DL_7D9899A98, Traes_5BL_67973C9D9, Traes_2DS_5DBB8CF73, Traes_7DL_552C7437F, TRAES3BF268900070CFD_g, Traes_7DL_F4F6ACCAA, Traes_4DL_44B7C50AA, Traes_4DS_1724ED9FB, Traes_5DL_7DDDB5C1B, TRAES3BF083200050CFD_g, Traes_3AL_F3B250D36, Traes_2AL_D9A8CB632, TRAES3BF058100030CFD_g, TRAES3BF079300010CFD_g,
Traes_7AS_B3A7443B3, TRAES3BF004700020CFD_g, EPlTAEG00000002915, Traes_2AS_DF6438042, Traes_1AL_00DE5195E, Traes_1AL_2D6E49CDD, Traes_5BS_138B56F09, TRAES3BF066700020CFD_g, TRAES3BF007400060CFD_g, Traes_1BL_CDB5E50C2, Traes_6DL_CCA52705A, Traes_6AS_6F306F27E, TRAES3BF064200010CFD_g, Traes_2AL_CF41123D7, TRAES3BF019300040CFD_g, Traes_2AL_3742E5342, Traes_4AS_49E073414, TRAES3BF089000160CFD_g, Traes_1AL_F680FEF7A, Traes_4DL_B76536DB7, Traes_2BL_0091761AD, Traes_6AL_E35C8085A1, Traes_7BS_C08F5C14D, Traes_2BL_F5AE2E5B5, Traes_5BS_D3141AE4D,
Traes_2BS_F1BD842AB, Traes_3AS_34057A336, Traes_1DL_EC3959660, Traes_7AL_BAF59418A, Traes_6DL_5261C8B0B, Traes_6DL_AB806B5E5, TRAES3BF151600050CFD_g, Traes_1BS_0BC4AEF86, Traes_3AL_AB0FDFC8D, Traes_6AL_6C04F90EB, Traes_2DL_452B7BC44, Traes_5DS_62F44BE2B, Traes_1BS_15260E22E, Traes_5BL_7FA000BE2, Traes_1AS_D4B055319, Traes_2AL_837353248, Traes_1AS_FFFD93343, TRAES3BF096700060CFD_g, Traes_5DS_DFB392B4E, Traes_2BL_0F6AACF7B, Traes_4DS_9935AC14B, Traes_2BL_A50C37710, Traes_1DS_4FAD3903A, Traes_1BL_548363BF81, Traes_5DL_4D9BA79EF,
Traes_1AS_CFF61674E, Traes_2AL_5B0EC7AC4, Traes_5DL_92E9067DE, Traes_2BL_70FE0CBED, Traes_4BL_19F19CCC0, TRAES3BF089500040CFD_g, Traes_2BL_037BE3FB7, Traes_7AL_B72D3D89F, Traes_6AL_93E30EF31, TRAES3BF028500040CFD_g, Traes_6BS_428744205, Traes_6DL_6055CD952, Traes_6AL_708A5332C, Traes_5DL_E4874FCBE, Traes_1AS_2B7CD7B59, Traes_5DS_EA54F7927, Traes_4AL_2416286BE, Traes_6AL_6E8059B81, Traes_5DS_F0F27610C, Traes_1BL_BA8741A3E, Traes_4DS_F5C4EA98C, Traes_4DS_AFC1FE8ED, TRAES3BF093200050CFD_g, Traes_6DL_BE568336E, Traes_2AS_B1012274C1,
Traes_5BL_EDB3E6AD6, Traes_4BS_2099D1B93, Traes_4AL_D1522E0AE, Traes_4BL_1B42FE023, Traes_6AL_E5160D539, TRAES3BF021600150CFD_g, Traes_4BL_3874C14AB, Traes_2AS_E82A7163B, Traes_7DL_C7C46033E, Traes_1BL_BC5722AAC, Traes_2DS_97BDB0BA7, Traes_2AL_ED6198FF4, Traes_5BL_BFF862CDC, Traes_7AL_051AEA32C, EPlTAEG00000003485, TRAES3BF107900020CFD_g, TRAES3BF038300090CFD_g, Traes_4AS_B1E660CB61, Traes_4DL_1C2E57BF0, Traes_5DL_893B796CE, Traes_6BS_DC3A58192, TRAES3BF043600130CFD_g, Traes_5BL_CC443DA6C, Traes_4BS_43BFC7653, Traes_2DL_B32203C91,
TRAES3BF059100010CFD_g, Traes_6DL_962AA2917, Traes_4AL_F445168BE, Traes_3DL_6AB757EDA, Traes_7DL_E5E646E96, Traes_1DS_11A47FC4A, TRAES3BF042100190CFD_g, Traes_4BL_F7ADB6D0E, Traes_4AL_ABD465CB6, Traes_7AS_4DF6B448E, Traes_2BL_B1E514D52, Traes_6AL_8A3670D39, EPlTAEG00000004777, Traes_4DL_2362A8394, TRAES3BF084900060CFD_g, Traes_6DL_C00712716, Traes_3DL_C97D0AFAC, Traes_4AS_7C9340F03, Traes_4BS_1107CF80C, Traes_6AL_7EA1058D8, Traes_2AS_79863583E, TRAES3BF002300060CFD_g, Traes_1BS_4BA296C26, Traes_5BL_1A9D2AC10, Traes_6DS_319C3544F,
Traes_4AL_D261C146C, EPlTAEG00000009215, Traes_4AL_164AE6949, Traes_2AL_D59E1711A, Traes_2BL_99D8E10C4, Traes_1BL_B27FBEFE0, Traes_1AS_49C129246, Traes_1DL_BB8DFF843, Traes_5AL_7A8E83F53, Traes_1BL_B4400C4B7, Traes_1AL_FC91B76B1, Traes_2BS_B4CB084ED, Traes_1DS_125A395C1, Traes_2DS_FC7D2B346, Traes_5DL_A0AEC0694, TRAES3BF018300010CFD_g, Traes_6BS_C00B636F0, Traes_1BL_6C39CF535, Traes_1BL_DC6B3DB06, Traes_3DS_375F1B175, Traes_2AL_09A85C194, Traes_4BL_71257BF9C, Traes_7BL_ED1FFFC7A, Traes_5DL_57962A4A9, Traes_4AL_B6C20BAB9,
Traes_1BL_83161EB68, Traes_7DL_A09E2790F, TRAES3BF007500030CFD_g, Traes_1AS_605E9E162, Traes_5BS_8068D79C11, Traes_6BL_B140C1035, Traes_6BL_0991C0FA9, Traes_5DL_441DD388D, Traes_6DL_1B8AB98C6, Traes_4DL_B29067862, Traes_2DS_A2390357D, Traes_5BL_96511D473, Traes_6DL_054A0B376, Traes_4BL_D5099E761, Traes_5DL_948204A79, Traes_3B_8602F4480, Traes_5BL_B66B801E5, Traes_3AL_B0460F201, Traes_5BL_41A447CB6, Traes_5BL_59FFB7D87, Traes_2AS_8AD07EDC7, Traes_6DL_71190147F, Traes_6BL_A8A9A2308, Traes_4DL_0F4EE0AF7, Traes_5BL_68BDA8BC7,
Traes_1BL_EC9A57F9E, TRAES3BF060200080CFD_g, Traes_5DL_42842D4BA, Traes_2AS_529825553, Traes_1AL_16EECD38D, Traes_4DS_2E360F981, Traes_4AS_CB2C3850B, TRAES3BF117100130CFD_g, Traes_6BS_33417242C, Traes_6DL_85DFCECB1, TRAES3BF043400010CFD_g, Traes_5AS_1748059EE, Traes_1BS_328CAAF04, TRAES3BF005100050CFD_g, Traes_4AL_7E1332E32, Traes_1DL_0B2F8C935, Traes_4AL_759A74D71, Traes_4DL_E57EEDA3C, Traes_7AL_662851598, Traes_7AL_E29F805BB, TRAES3BF082800010CFD_g, TRAES3BF048700110CFD_g, Traes_7AL_787769413, Traes_5AS_372724942, Traes_4BS_B1EA37669,
Traes_1AL_F4FE96E3B, Traes_4BL_C75166A06, EPlTAEG00000005121, TRAES3BF274200040CFD_g, Traes_2AS_AD1248C31, Traes_4DL_19DC0CA31, Traes_2AS_942884399, Traes_1DS_FFEF78B03, Traes_2BS_E63580979, Traes_1BL_1D19EF255, Traes_7AL_21DF0F04B, Traes_1BS_2CE0B94B3, Traes_6AL_9FD263FF1, Traes_6AS_29D99BF7C, Traes_1BL_D3E2887F4, TRAES3BF026200040CFD_g, Traes_4DS_296F2377C, TRAES3BF151900030CFD_g, TRAES3BF108200010CFD_g, Traes_4AS_430948E46, Traes_5DL_7D08D5465, Traes_4BS_E85B59834, Traes_6BL_E486D0E41, Traes_4BL_A11BD109C, Traes_4BS_84F2FB1CF,
Traes_6BL_F1ED198E2, Traes_2BL_4288159C3, TRAES3BF111200010CFD_g, Traes_6AS_3AFC735F7, Traes_2BS_510BCDA5A, TRAES3BF060500050CFD_g, Traes_5DL_6EB132F55, Traes_2DL_FB8317C8D, Traes_7AL_05AC81CDF, Traes_2AS_3B97302561, Traes_6BL_5DF10EA41, Traes_2BS_D3467B14E, Traes_5BL_C233FB8CB, TRAES3BF021600020CFD_g, Traes_6AS_63E14DFFC, Traes_2BL_D6C2A9BC3, EPlTAEG00000009643, Traes_3AS_B9877D50B, Traes_4AL_BCBD043BB, TRAES3BF155600070CFD_TG, Traes_6AL_91466C09A, Traes_1AL_101B391E1, Traes_6AS_22B81927D, Traes_1DL_66A493AA4, Traes_2BL_9CED77E4D,
Traes_5DL_A30E1AE9A, EPlTAEG00000005511, Traes_5DS_F9955D14A, TRAES3BF075800010CFD_g, Traes_5BL_3DED3C194, Traes_4DS_20DB106A4, Traes_7AL_593EA425F, Traes_2DL_608736C38, TRAES3BF040700030CFD_g, Traes_3AL_6E5C3E3E7, Traes_7BS_572B710CE, Traes_3AS_0B76F7490, Traes_5BL_8A11183FD, Traes_2BL_FA664B7C6, TRAES3BF037400020CFD_g, Traes_1BL_952B475DD, Traes_4DL_9A22B9B6D, Traes_5DL_881BC0560, TRAES3BF118700150CFD_g, Traes_5BL_39FD9626E, Traes_7AS_C80971113, Traes_2BS_5271059D2, TRAES3BF040500020CFD_g, EPlTAEG00000006122, TRAES3BF058100050CFD_g,
Traes_4DS_57C9A5D48, Traes_1AL_834747574, Traes_2AL_8A7BAF255, Traes_1DL_E209C2538, Traes_5BL_FDD17D8CA, Traes_2BL_F3BDF34C5, Traes_4AL_3BE1CA5A8, Traes_2AL_DA4C07116, EPlTAEG00000004381, Traes_4DS_A800BBB3B, Traes_7AS_7E39DDA85, Traes_1BS_E5708F6AA, Traes_4AL_30684624B, Traes_4DS_486CF7DF0, Traes_6BS_107E13F41, Traes_1BL_A35695001, Traes_5AL_394CDB9BC, Traes_6AL_38D4CA514, Traes_1AL_9C46DE741, EPlTAEG00000002950, Traes_2DS_066867B0A, Traes_5BS_F08C1056A, Traes_3DL_77772ABBC, Traes_2DS_C8CA39D44, Traes_3DS_FD284C851,
Traes_5DL_7A6519141, Traes_4AL_BD2E1734E, Traes_1BL_94DB958A2, Traes_7AL_63DA8711D, Traes_5DL_97788E63E, Traes_1DL_2FC3C0384, Traes_5BL_DB79E4660, Traes_7AL_EE4B3FBC7, Traes_4AS_3D18CD1F2, Traes_2BS_83A17D7ED, Traes_3B_84173F0FA, Traes_2BL_046FEFBA8, Traes_4AL_8DE0CBE83, Traes_6DL_4E9ADFC33, TRAES3BF013000090CFD_g, Traes_7BL_ED5879386, TRAES3BF280200040CFD_g, Traes_4BS_35F8C45F6, Traes_6DL_C27CEED76, Traes_1AL_74EC6A79D, Traes_2BL_3557BA79F, Traes_1BL_B652EDEF0, Traes_4BL_14B42DE50, Traes_2BS_CA02DC5B2, Traes_2AL_D57BC54C9,
Traes_1BS_DAF83523B, Traes_5DS_2E5166271, Traes_2DS_F941031D6, Traes_5BL_6149ECB2E, Traes_2DS_87CA4E8C1, Traes_4BL_8F74B076C, Traes_6DS_78BA48DB9, Traes_2BL_8EBA213C8, TRAES3BF002100010CFD_ncg, Traes_6AL_C977B637C, Traes_6AS_6090A6206, Traes_2AL_D2861ED1F, Traes_2DL_49EE16C62, Traes_5DS_286CDF1FE1, Traes_5DL_DBCE03B4F, Traes_6AS_4A74E9415, Traes_4DL_13D0713D4, Traes_4AS_9EEABCE1C, Traes_4AL_0DF0B6152, Traes_4BL_A5D686575, Traes_1BS_23F85A1B8, Traes_2AS_3284AE6D6, Traes_6DS_60700BD59, Traes_2AL_ED7BE6E83, Traes_7DS_1A7250D05,
Traes_5BS_8845C568B, Traes_6DS_A6B89FCF4, Traes_6BS_EAFF16AFF, Traes_6DS_C87C427E3, Traes_4AS_44D1DF2CA, Traes_4DL_2F1AFFB8A, Traes_5BL_C003F6A34, Traes_7DL_04EE93B8F, Traes_2BS_136E5BE41, Traes_2AL_30E129EE0, Traes_6DL_491D1C303, TRAES3BF018800020CFD_g, Traes_4BL_365ACF4A9, Traes_2BL_430F2A5B0, Traes_4BS_1F1DD916C, Traes_3B_C059D50E6, Traes_2DS_F6AFA7592, Traes_4BS_ACD70539F, Traes_4AS_EA15000ED, EPlTAEG00000008622, Traes_4AL_82D55AFF5, Traes_2DS_E04C2AAA3, Traes_7DL_5C66633C7, TRAES3BF275200010CFD_TG, Traes_1BL_820605728,
TRAES3BF054700010CFD_g, Traes_4BS_5D003F350, Traes_5BL_BF74C88F7, Traes_6DS_C5F8FFEBE, TRAES3BF070900170CFD_g, Traes_7DL_E82F3FAE6, Traes_5DS_7203420AE, Traes_3AL_E8C6D2761, Traes_4BL_09FC713DC, Traes_1AL_C4A75551B, Traes_2BS_F8222A333, Traes_2AS_6269D889E, Traes_5AL_6229FA837, Traes_4DS_707E999B4, Traes_6DL_766059215, Traes_1AL_1A93B0C96, Traes_1DS_01434AA43, Traes_2DL_E71A3EA42, Traes_5BS_285F47541, Traes_1BS_FBFA1BC6D, Traes_4DS_7A5D17C55, Traes_7AL_10CDA1C0B, TRAES3BF043600020CFD_g, Traes_1AS_E96066022, Traes_2BL_AC15FCA03,
Traes_3DS_F422CC032, Traes_4BL_6C0BB25D1, Traes_3AS_F40E0D2B2, TRAES3BF074700030CFD_g, Traes_6AL_E04FE9698, Traes_1BL_D6E1CD173, TRAES3BF111600160CFD_g, Traes_1AL_0AA9AB665, Traes_5BL_877AD3678, Traes_4AL_50F84245B, TRAES3BF040600090CFD_g, Traes_5DS_456FBD39C, Traes_2BL_C426F3822, Traes_6DL_DB3C9A55F, Traes_2AL_97B92416F, Traes_5BL_7A5C5CCCB, Traes_1BS_0EFA39696, Traes_7BL_0CF58CF4E, Traes_5BL_CF5A8348D, Traes_4DL_EDF35BB82, Traes_4DL_AFCE2579B, Traes_7DS_304EAFD6B, Traes_1BS_31B78BEC3, Traes_1BS_118D12EED, Traes_5DS_34DEF89DE,
Traes_2BL_4A9BE24D2, Traes_4BL_8D44C3C97, Traes_5BL_0FB4D7871, Traes_6AL_8F8357672, Traes_4DS_EFA2D6F19, Traes_5BL_B3E9CF9DC, Traes_4BS_D2F0025CE, Traes_5AL_9601B9ED8, Traes_5DS_A0074F7DC, Traes_2BL_CC903E532, Traes_5DL_D0C0AB67C, Traes_4DS_E33550382, Traes_6AS_809224530, Traes_5AL_DD30903BD, Traes_2DL_719D7670E, Traes_2AL_3138C5183, Traes_4AL_B0C867A5B, Traes_2DL_484074192, Traes_2BL_9B823256D1, Traes_1AS_1DEF37567, Traes_7AL_C0947EE39, Traes_6AL_E3BE3DE2B, Traes_2AL_DAC81C113, Traes_1DS_5A6BC0BDE, Traes_7DL_F55E0CA6A,
Traes_5BS_855C0C5F3, Traes_2AL_AB7879087, TRAES3BF026100100CFD_g, Traes_1AL_6F9510553, Traes_2AL_A15FE520C, Traes_1BL_565F38C44, Traes_6BL_792759E85, Traes_6DS_7469142ED, Traes_2AL_6A9A5F1CE, Traes_7AL_47E292A21, Traes_4DS_AE1B1438E1, Traes_5BS_3A21FAA5D, TRAES3BF155600050CFD_TG, Traes_4BL_9870DCF30, TRAES3BF050800070CFD_g, Traes_7DL_6B655C9BA, Traes_1BS_F56012515, Traes_5BL_8C451BEE1, TRAES3BF169900010CFD_g, Traes_7DL_F652F42F0, Traes_5BL_E1212466B, Traes_7DL_6D797FC98, Traes_4BL_2B69C3037, Traes_4DL_723ECBE5C, Traes_2AL_84DE2C67B
